Protein translocation > nucleus > nucleocytoplasmic transport > karyopherin beta transport receptors
Cyanidioschyzon merolae, MapMan bin assignment (Mercator4 X4, Ensembl Plants 39)

Identifier: 23.5.1.2
Parent bin: Protein translocation > nucleus > nucleocytoplasmic transport
Child terms with annotated genes: Protein translocation > nucleus > nucleocytoplasmic transport > karyopherin beta transport receptors > IMB1 import karyopherin (1); Protein translocation > nucleus > nucleocytoplasmic transport > karyopherin beta transport receptors > IMB3 import karyopherin (1); Protein translocation > nucleus > nucleocytoplasmic transport > karyopherin beta transport receptors > XPO1 export karyopherin (1); Protein translocation > nucleus > nucleocytoplasmic transport > karyopherin beta transport receptors > XPO2 export karyopherin (1)

Protein translocation > nucleus > nucleocytoplasmic transport > karyopherin beta transport receptors > IMB1 import karyopherin (1):
CYME_CMO056C

Protein translocation > nucleus > nucleocytoplasmic transport > karyopherin beta transport receptors > IMB3 import karyopherin (1):
CYME_CMI255C

Protein translocation > nucleus > nucleocytoplasmic transport > karyopherin beta transport receptors > XPO1 export karyopherin (1):
CYME_CMS276C

Protein translocation > nucleus > nucleocytoplasmic transport > karyopherin beta transport receptors > XPO2 export karyopherin (1):
- CYME_CMN027C (probable chromosome segregation protein CSE1)
